Coenzyme A biosynthesis in Kribbella sandramycini

Class: Cofactor biosynthesis. Proteins placed by automatic annotation (unreviewed entries).

Sub-pathway: CoA from (R)-pantothenate
Step 1 of 5: pantothenate kinase (EC 2.7.1.33). Genes: coaX (HPO96_20495, A0A7Y4L1L1), coaA (HPO96_18735, A0A7Y4NZP2)
  (R)-pantothenate + ATP = (R)-4'-phosphopantothenate + ADP + H(+) [RHEA:16373]
Step 3 of 5: phosphopantothenoylcysteine decarboxylase (EC 4.1.1.36); phosphopantothenate--cysteine ligase (CTP) (EC 6.3.2.5). Genes: coaBC (HPO96_34710, A0A7Y4L6S1)
  N-[(R)-4-phosphopantothenoyl]-L-cysteine + H(+) = (R)-4'-phosphopantetheine + CO2 [RHEA:16793]
  (R)-4'-phosphopantothenate + L-cysteine + CTP = N-[(R)-4-phosphopantothenoyl]-L-cysteine + CMP + diphosphate + H(+) [RHEA:19397]
Step 4 of 5: pantetheine-phosphate adenylyltransferase (EC 2.7.7.3). Genes: coaD (HPO96_26335, A0A7Y4P119)
  (R)-4'-phosphopantetheine + ATP + H(+) = 3'-dephospho-CoA + diphosphate [RHEA:19801]
Step 5 of 5: dephospho-CoA kinase (EC 2.7.1.24). Genes: coaE (HPO96_00035, A0A7Y4KTX3)
  3'-dephospho-CoA + ATP = ADP + CoA + H(+) [RHEA:18245]
